Pentose and glucuronate interconversion in Rhizobium album

Class: Carbohydrate metabolism. Proteins placed by automatic annotation (unreviewed entries).

Member: mannonate dehydratase (EC 4.2.1.8). Genes: uxuA (DEM27_25270, A0A2U2DJV7)
  D-mannonate = 2-dehydro-3-deoxy-D-gluconate + H2O [RHEA:20097]
